Dimethylallyl diphosphate biosynthesis in Candidatus Borkfalkia ceftriaxoniphila

Class: Isoprenoid biosynthesis. Proteins placed by automatic annotation (unreviewed entries).

Sub-pathway: dimethylallyl diphosphate from (2E)-4-hydroxy-3-methylbutenyl diphosphate
Step 1 of 1: 4-hydroxy-3-methylbut-2-enyl diphosphate reductase (EC 1.17.7.4). Genes: ispH (ESZ91_11145, A0A4V1QUM0)
  isopentenyl diphosphate + 2 oxidized [2Fe-2S]-[ferredoxin] + H2O = (2E)-4-hydroxy-3-methylbut-2-enyl diphosphate + 2 reduced [2Fe-2S]-[ferredoxin] + 2 H(+) [RHEA:24488]
  dimethylallyl diphosphate + 2 oxidized [2Fe-2S]-[ferredoxin] + H2O = (2E)-4-hydroxy-3-methylbut-2-enyl diphosphate + 2 reduced [2Fe-2S]-[ferredoxin] + 2 H(+) [RHEA:24825]
